IMP biosynthesis via de novo pathway in Frigidibacter mobilis

Class: Purine metabolism. Proteins placed by automatic annotation (unreviewed entries).

Sub-pathway: IMP from 5-formamido-1-(5-phospho-D-ribosyl)imidazole-4-carboxamide
Step 1 of 1: IMP cyclohydrolase (EC 3.5.4.10); phosphoribosylaminoimidazolecarboxamide formyltransferase (EC 2.1.2.3). Genes: purH (AKL17_4188, A0A161GKG1)
  IMP + H2O = 5-formamido-1-(5-phospho-D-ribosyl)imidazole-4-carboxamide [RHEA:18445]
  (6R)-10-formyltetrahydrofolate + 5-amino-1-(5-phospho-beta-D-ribosyl)imidazole-4-carboxamide = 5-formamido-1-(5-phospho-D-ribosyl)imidazole-4-carboxamide + (6S)-5,6,7,8-tetrahydrofolate [RHEA:22192]

Sub-pathway: N(1)-(5-phospho-D-ribosyl)glycinamide from 5-phospho-alpha-D-ribose 1-diphosphate
Step 1 of 2: amidophosphoribosyltransferase (EC 2.4.2.14). Genes: purF (AKL17_2195, A0A159Z349)
  5-phospho-beta-D-ribosylamine + L-glutamate + diphosphate = 5-phospho-alpha-D-ribose 1-diphosphate + L-glutamine + H2O [RHEA:14905]
Step 2 of 2: phosphoribosylamine--glycine ligase (EC 6.3.4.13). Genes: purD (AKL17_2726, A0A159Z493)
  5-phospho-beta-D-ribosylamine + glycine + ATP = N(1)-(5-phospho-beta-D-ribosyl)glycinamide + ADP + phosphate + H(+) [RHEA:17453]

Sub-pathway: N(2)-formyl-N(1)-(5-phospho-D-ribosyl)glycinamide from N(1)-(5-phospho-D-ribosyl)glycinamide (10-formyl THF route)
Step 1 of 1: phosphoribosylglycinamide formyltransferase 1 (EC 2.1.2.2). Genes: purN (AKL17_1340, A0A159Z116)
  N(1)-(5-phospho-beta-D-ribosyl)glycinamide + (6R)-10-formyltetrahydrofolate = N(2)-formyl-N(1)-(5-phospho-beta-D-ribosyl)glycinamide + (6S)-5,6,7,8-tetrahydrofolate + H(+) [RHEA:15053]

Sub-pathway: 5-amino-1-(5-phospho-D-ribosyl)imidazole from N(2)-formyl-N(1)-(5-phospho-D-ribosyl)glycinamide
Step 1 of 2: phosphoribosylformylglycinamidine synthase (EC 6.3.5.3). Genes: purL (AKL17_1735, A0A159Z1W4), purS (AKL17_2007, A0A159Z2J4)
  N(2)-formyl-N(1)-(5-phospho-beta-D-ribosyl)glycinamide + L-glutamine + ATP + H2O = 2-formamido-N(1)-(5-O-phospho-beta-D-ribosyl)acetamidine + L-glutamate + ADP + phosphate + H(+) [RHEA:17129]
Step 1 of 2: phosphoribosylformylglycinamidine synthase (EC 6.3.5.3); glutaminase (EC 3.5.1.2). Genes: purQ (AKL17_1857, A0A159Z268)
  N(2)-formyl-N(1)-(5-phospho-beta-D-ribosyl)glycinamide + L-glutamine + ATP + H2O = 2-formamido-N(1)-(5-O-phospho-beta-D-ribosyl)acetamidine + L-glutamate + ADP + phosphate + H(+) [RHEA:17129]
  L-glutamine + H2O = L-glutamate + NH4(+) [RHEA:15889]
Step 2 of 2: phosphoribosylformylglycinamidine cyclo-ligase (EC 6.3.3.1). Genes: purM (AKL17_1339, A0A159Z364)
  2-formamido-N(1)-(5-O-phospho-beta-D-ribosyl)acetamidine + ATP = 5-amino-1-(5-phospho-beta-D-ribosyl)imidazole + ADP + phosphate + H(+) [RHEA:23032]

Sub-pathway: 5-amino-1-(5-phospho-D-ribosyl)imidazole-4-carboxylate from 5-amino-1-(5-phospho-D-ribosyl)imidazole (N5-CAIR route)
Step 1 of 2: 5-(carboxyamino)imidazole ribonucleotide synthase (EC 6.3.4.18). Genes: purK (AKL17_0956, A0A159Z059)
  5-amino-1-(5-phospho-beta-D-ribosyl)imidazole + hydrogencarbonate + ATP = 5-carboxyamino-1-(5-phospho-D-ribosyl)imidazole + ADP + phosphate + 2 H(+) [RHEA:19317]
Step 2 of 2: 5-(carboxyamino)imidazole ribonucleotide mutase (EC 5.4.99.18). Genes: purE (AKL17_0957, A0A159Z021)
  5-carboxyamino-1-(5-phospho-D-ribosyl)imidazole + H(+) = 5-amino-1-(5-phospho-D-ribosyl)imidazole-4-carboxylate [RHEA:13193]

Sub-pathway: 5-amino-1-(5-phospho-D-ribosyl)imidazole-4-carboxamide from 5-amino-1-(5-phospho-D-ribosyl)imidazole-4-carboxylate
Step 1 of 2: phosphoribosylaminoimidazolesuccinocarboxamide synthase (EC 6.3.2.6). Genes: purC (AKL17_2009, A0A159Z4L0)
  5-amino-1-(5-phospho-D-ribosyl)imidazole-4-carboxylate + L-aspartate + ATP = (2S)-2-[5-amino-1-(5-phospho-beta-D-ribosyl)imidazole-4-carboxamido]succinate + ADP + phosphate + 2 H(+) [RHEA:22628]
Step 2 of 2: adenylosuccinate lyase (EC 4.3.2.2). Genes: AKL17_2651 (A0A159Z411)
  (2S)-2-[5-amino-1-(5-phospho-beta-D-ribosyl)imidazole-4-carboxamido]succinate = 5-amino-1-(5-phospho-beta-D-ribosyl)imidazole-4-carboxamide + fumarate [RHEA:23920]
  N(6)-(1,2-dicarboxyethyl)-AMP = fumarate + AMP [RHEA:16853]

Sub-pathway: formate from 10-formyl-5,6,7,8-tetrahydrofolate
Step 1 of 1: formyltetrahydrofolate deformylase (EC 3.5.1.10). Genes: purU (AKL17_0253, A0A159YYK7), purU (AKL17_2728, A0A159Z453)
  (6R)-10-formyltetrahydrofolate + H2O = (6S)-5,6,7,8-tetrahydrofolate + formate + H(+) [RHEA:19833]
